# Galactose metabolism - Streptomyces californicus
KEGG pathway scal00052
Organism: Streptomyces californicus (Prokaryotes > Bacteria > Actinomycetota > Streptomyces)
The steps and any description are KEGG's general ones. This genome's genes are matched to them by orthology.
Class: Metabolism > Carbohydrate metabolism

[Galactose degradation, Leloir pathway, galactose => alpha-D-glucose-1P (module M00632, complete in this genome)]
(1) D-Galactose <=> alpha-D-Galactose (R10619, EC 5.1.3.3). Catalysed by aldose 1-epimerase: I6J39_09340, I6J39_15670.
(2) alpha-D-Galactose => alpha-D-Galactose 1-phosphate. ATP + alpha-D-Galactose <=> ADP + alpha-D-Galactose 1-phosphate (R01092, EC 2.7.1.6). Catalysed by galactokinase: galK (I6J39_13245).
(3) alpha-D-Galactose 1-phosphate + UDP-glucose <=> UDP-alpha-D-galactose + D-Glucose 1-phosphate. UDP-glucose + alpha-D-Galactose 1-phosphate <=> D-Glucose 1-phosphate + UDP-alpha-D-galactose (R00955, EC 2.7.7.12). Catalysed by UDPglucose--hexose-1-phosphate uridylyltransferase: galT (I6J39_13255).
(4) UDP-alpha-D-galactose <=> UDP-glucose. UDP-glucose <=> UDP-alpha-D-galactose (R00291, EC 5.1.3.2). Catalysed by UDP-glucose 4-epimerase: galE (I6J39_13250), I6J39_19865, galE (I6J39_31345).

[Further reactions]
- D-Tagatose 6-phosphate <=> D-Tagatose 1,6-bisphosphate. D-Tagatose 6-phosphate + ATP <=> D-Tagatose 1,6-bisphosphate + ADP (R03236, EC 2.7.1.11). Catalysed by ATP-dependent phosphofructokinase / diphosphate-dependent phosphofructokinase: I6J39_25185, I6J39_03190.
- alpha-D-Glucose <=> alpha-D-Glucose 6-phosphate. ATP + alpha-D-Glucose <=> ADP + alpha-D-Glucose 6-phosphate (R01786, EC 2.7.1.2). Catalysed by glucokinase: I6J39_19385, I6J39_29495, I6J39_02085, I6J39_07740.
- Galactan => D-Galactose. Galactan + H2O <=> D-Galactose + Galactan (R01105, EC 3.2.1.23). Catalysed by beta-galactosidase: I6J39_07100.
- Sucrose => D-Glucose + D-Fructose. Sucrose + H2O <=> D-Fructose + D-Glucose (R00801, EC 3.2.1.20). Catalysed by alpha-glucosidase: I6J39_04100, I6J39_08195.
- D-Glucose 1-phosphate <=> UDP-glucose. UTP + D-Glucose 1-phosphate <=> Diphosphate + UDP-glucose (R00289, EC 2.7.7.9). Catalysed by UTP--glucose-1-phosphate uridylyltransferase: galU (I6J39_13605).
- D-Glucose 1-phosphate <=> alpha-D-Glucose 6-phosphate (R00959, EC 5.4.2.2). Catalysed by phosphoglucomutase: I6J39_01080.

[Compounds on the reference map, across all species]
UDP-glucose; D-Glucose; UDP-alpha-D-galactose; D-Fructose 6-phosphate; Sucrose; D-Fructose; D-Glucose 1-phosphate; Glycerone phosphate; Glycerol; D-Glyceraldehyde 3-phosphate; D-Galactose; myo-Inositol; D-Mannose; Lactose; alpha-D-Glucose; alpha-D-Galactose 1-phosphate; Raffinose; D-Glyceraldehyde; alpha-D-Glucose 6-phosphate; D-Sorbitol; D-Tagatose; D-Galactonate; alpha-D-Galactose; D-Tagatose 6-phosphate; D-Galactose 6-phosphate; N-Acetyl-D-galactosamine; 2-Dehydro-3-deoxy-D-galactonate; alpha-D-Galactosyl-(1->3)-1D-myo-inositol; 2-Dehydro-3-deoxy-6-phospho-D-galactonate; Stachyose; Galactitol; D-Galactosamine; D-Galactono-1,5-lactone; D-Galactono-1,4-lactone; UDP-alpha-D-galactofuranose; D-Tagatose 1,6-bisphosphate; Lactose 6'-phosphate; Melibiitol; Epimelibiose; 3-beta-D-Galactosyl-sn-glycerol; Melibiose; D-Gal alpha 1->6D-Gal alpha 1->6D-Glucose; Galactan; Galactitol 1-phosphate; N-Acetyl-D-galactosamine 6-phosphate; D-Galactosamine 6-phosphate

[Modules complete in this genome]
- Galactose degradation, Leloir pathway, galactose => alpha-D-glucose-1P (M00632)
- UDP-Gal biosynthesis, Gal => UDP-Gal (M00554)

[Related pathways]
- Glycolysis / Gluconeogenesis; Pentose phosphate pathway; Pentose and glucuronate interconversions; Fructose and mannose metabolism; Amino sugar and nucleotide sugar metabolism
